A KEGG organism pathway
Organism: Fusarium keratoplasticum (Eukaryotes > Fungi > Ascomycetes > Sordariomycetes)
Projected from a reference pathway through KEGG orthologs, so not all of it need apply to this organism.

Reactions
  trans,trans-Farnesyl diphosphate => Presqualene diphosphate. 2 trans,trans-Farnesyl diphosphate <=> Diphosphate + Presqualene diphosphate (R00702, EC 2.5.1.21). Catalysed by farnesyl-diphosphate farnesyltransferase: NCS57_00163400.
  Presqualene diphosphate => Squalene. Presqualene diphosphate + NADPH + H+ <=> Diphosphate + Squalene + NADP+ (R02872, EC 2.5.1.21). Catalysed by farnesyl-diphosphate farnesyltransferase: NCS57_00163400.
  Squalene => (S)-2,3-Epoxysqualene. Squalene + Oxygen + [Reduced NADPH---hemoprotein reductase] <=> (S)-2,3-Epoxysqualene + [Oxidized NADPH---hemoprotein reductase] + H2O (R02874, EC 1.14.14.17). Catalysed by squalene monooxygenase: NCS57_00236200.
  trans,trans-Farnesyl diphosphate => Trichodiene. trans,trans-Farnesyl diphosphate <=> Trichodiene + Diphosphate (R02306, EC 4.2.3.6). Catalysed by trichodiene synthase: NCS57_01441900.

Name of this pathway: Sesquiterpenoid and triterpenoid biosynthesis - Fusarium keratoplasticum
KEGG pathway fkr00909
Class: Metabolism > Metabolism of terpenoids and polyketides

Sesquiterpenoids (C15 terpenoids) are a group of terpenoids consisting of three isoprene units. They are derive from farnesyl diphosphate (FPP) and can be cyclized to produce various skeletal structures. Sesquiterpenoid biosynthesis begins with the loss of diphosphate from FPP under the action of sesquiterpene synthesis enzymes, generating an allylic cation that is highly susceptible to intramolecular attacks. Cyclization of the farnesyl cation may take place onto either of the remaining double bonds with the result that 6-, 10-, or 11-membered rings may be formed. Many sesquiterpenoids have been isolated from plants, fungi, marine organisms, and Streptomyces species. This map shows a few examples of acyclic and cyclic sesquiterpenoids.
